Organism: Lupinus albus
Source: MapMan bin assignment (PLAZA 5.0)

Genes assigned to this bin (2):
- Lalb_Chr19g0130471
- Lalb_Chr03g0035011

MapMan bin: Vesicle trafficking > ER export trafficking > vesicle tethering > TRAPP-I tethering complex > component TRAPPC1/BET5
Identifier: 22.1.3.1.1
Parent bin: Vesicle trafficking > ER export trafficking > vesicle tethering > TRAPP-I tethering complex
